A KEGG organism pathway
Organism: Clostridium sp. AWRP (Prokaryotes > Bacteria > Clostridia > Clostridium)
Derived from the reference map by orthology, which does not show that the pathway is active here.

[Genes]
* recJ (DMR38_04345): single-stranded-DNA-specific exonuclease RecJ [K07462; EC 3.1.-.-]
* ssb (DMR38_04695): single-stranded DNA-binding protein [K03111]
* ssb (DMR38_20935): single-stranded DNA-binding protein [K03111]
* ssb (DMR38_21575): single-stranded DNA-binding protein [K03111]
* recF (DMR38_00020): DNA replication/repair protein RecF [K03629]
* recO (DMR38_03870): DNA repair protein RecO [K03584]
* recR (DMR38_00355): recombination protein RecR [K06187]
* recA (DMR38_06725): recombinase RecA [K03553]
* polA (DMR38_16825): DNA polymerase I [K02335; EC 2.7.7.7]
* ruvA (DMR38_16945): Holliday junction branch migration protein RuvA [K03550]
* ruvB (DMR38_16940): Holliday junction branch migration DNA helicase RuvB [K03551; EC 5.6.2.4]
* recG (DMR38_06415): ATP-dependent DNA helicase RecG [K03655; EC 5.6.2.4]
* DMR38_01185: ATP-dependent RecD-like DNA helicase [K03581; EC 3.1.11.5]
* DMR38_01505: DNA polymerase III subunit alpha [K02337; EC 2.7.7.7]
* polC (DMR38_15535): DNA polymerase III subunit alpha [K03763; EC 2.7.7.7]
* DMR38_00010: DNA polymerase III subunit beta [K02338; EC 2.7.7.7]
* dnaX (DMR38_00345): DNA polymerase III subunit gamma/tau [K02343; EC 2.7.7.7]
* holA (DMR38_03755): DNA polymerase III subunit delta [K02340; EC 2.7.7.7]
* DMR38_00630: DNA polymerase III subunit delta' [K02341; EC 2.7.7.7]
* DMR38_09790: 3'-5' exonuclease [K02342; EC 2.7.7.7]
* DMR38_18165: exonuclease [K02342; EC 2.7.7.7]
* priA (DMR38_06345): primosomal protein N' [K04066; EC 5.6.2.4]

This pathway is Homologous recombination - Clostridium sp. AWRP.
KEGG pathway clos03440
Class: Genetic Information Processing > Replication and repair

Homologous recombination (HR) is essential for the accurate repair of DNA double-strand breaks (DSBs), potentially lethal lesions. HR takes place in the late S-G2 phase of the cell cycle and involves the generation of a single-stranded region of DNA, followed by strand invasion, formation of a Holliday junction, DNA synthesis using the intact strand as a template, branch migration and resolution. It is investigated that RecA/Rad51 family proteins play a central role. The breast cancer susceptibility protein Brca2 and the RecQ helicase BLM (Bloom syndrome mutated) are tumor suppressors that maintain genome integrity, at least in part, through HR.
